Organism: Carica papaya
Source: MapMan bin assignment (PLAZA 5.0)

Genes assigned to this bin (8):
Cpa.g.sc65.140, Cpa.g.sc127.48, Cpa.g.c44255, Cpa.g.sc115.56, Cpa.g.c35483, Cpa.g.c26337.3, Cpa.g.sc14.40, Cpa.g.sc92.84

MapMan bin: Phytohormone action > auxin > transport > polar auxin transport > auxin transporter (PIN)
Identifier: 11.2.4.1.1
Parent bin: Phytohormone action > auxin > transport > polar auxin transport
